One subsystem of AGORA2 Serratia marcescens subsp marcescens Db11, a genome-scale metabolic model of Serratia marcescens subsp marcescens Db11, version 2.01: 30 reactions and 34 genes.

1. acyl-CoA dehydrogenase (Isobutiryl-CoA), EC 1.3.8.1
   2 isobutyryl-CoA(4-) + O2 -> 2 2-Methylprop-2-enoyl-CoA + 2 H2O  (cytosol)
   Genes: g.245248.CDS.500

2. dihydroxy-acid dehydratase (2,3-dihydroxy-3-methylbutanoate), EC 4.2.1.9
   (R)-2,3-Dihydroxy-3-methylbutanoate -> 3-methyl-2-oxobutanoate + H2O  (cytosol)
   Genes: 615.1.peg.1625

3. 3-methyl-2-oxobutanoate synthase, EC 2.3.3.13, 4.1.3.12
   3-Carboxy-3-hydroxy-4-methylpentanoate + CoA + H+ <-> 3-methyl-2-oxobutanoate + Acetyl-CoA + H2O  (cytosol)
   Genes: 615.1.peg.4065 or 615.1.peg.4518

4. Valine Transaminase, EC 2.6.1.42, 2.6.1.6
   2-Oxoglutarate + L-valine <-> 3-methyl-2-oxobutanoate + L-glutamate  (cytosol)
   Genes: 615.1.peg.1623

5. Valine-pyruvate aminotransferase, reversible, EC 2.6.1.66
   Pyruvate + L-valine <-> 3-methyl-2-oxobutanoate + L-alanine  (cytosol)
   Genes: 615.1.peg.3685

6. Isoleucine Transaminase, EC 2.6.1.42
   2-Oxoglutarate + L-isoleucine <-> 3-methyl-2-oxopentanoate + L-glutamate  (cytosol)
   Genes: 615.1.peg.1623

7. 2-oxoisovalerate dehydrogenase (acylating; 3-methyl-2-oxopentanoate), EC 1.2.1.25
   3-methyl-2-oxopentanoate + CoA + NAD+ -> 2-methylbutanoyl-CoA(4-) + CO2 + NADH  (cytosol)

8. (S)-2-methylbutanoyl-CoA:oxygen 2,3-oxidoreductase, EC 1.3.8.1
   2 2-methylbutanoyl-CoA(4-) + O2 -> 2 2-methylcrotonoyl-CoA(4-) + 2 H2O  (cytosol)
   Genes: g.245248.CDS.500

9. Leucine Transaminase, EC 2.6.1.42, 2.6.1.6, 2.6.1.67
   2-Oxoglutarate + L-leucine <-> 4-methyl-2-oxopentanoate + L-glutamate  (cytosol)
   Genes: 615.1.peg.1623

10. 2-oxoisovalerate dehydrogenase (acylating; 4-methyl-2-oxopentaoate), EC 1.2.1.25
   4-methyl-2-oxopentanoate + CoA + NAD+ <-> CO2 + Isovaleryl-CoA + NADH  (cytosol)

11. 3 hydroxyisobutyrate dehydrogenase, EC 1.1.1.31
   3-hydroxy-2-methylpropanoate + NAD+ -> 2-methyl-3-oxopropanoate + H+ + NADH  (cytosol)
   Genes: g.245248.CDS.2035 or g.245248.CDS.1241 or g.245248.CDS.4118

12. methylmalonate-semialdehyde dehydrogenase, EC 1.2.1.27
   2-methyl-3-oxopropanoate + CoA + NAD+ -> CO2 + NADH + Propanoyl-CoA  (cytosol)
   Genes: g.245248.CDS.3375 or g.245248.CDS.4024

13. 3-isopropylmalate dehydrogenase (EC 1.1.1.85)
   3-Carboxy-2-hydroxy-4-methylpentanoate + NAD+ <-> 3-Carboxy-4-methyl-2-oxopentanoate + H+ + NADH  (cytosol)
   Genes: 615.1.peg.4066

14. 2-Oxo-4-methyl-3-carboxypentanoate decarboxylation, EC 1.1.1.85
   3-Carboxy-4-methyl-2-oxopentanoate + H+ -> 4-methyl-2-oxopentanoate + CO2  (cytosol)
   Genes: g.245248.CDS.505

15. 3-isopropylmalate dehydratase, EC 4.2.1.33
   3-Carboxy-2-hydroxy-4-methylpentanoate <-> 2-Isopropylmaleate + H2O  (cytosol)
   Genes: 615.1.peg.4068 or 615.1.peg.4069

16. 2-isopropylmalate hydratase, EC 4.2.1.33
   2-Isopropylmaleate + H2O <-> 3-Carboxy-3-hydroxy-4-methylpentanoate  (cytosol)
   Genes: g.245248.CDS.332 or g.245248.CDS.347 or (g.245248.CDS.347 and g.245248.CDS.332)

17. ketol-acid reductoisomerase (2,3-dihydroxy-3-methylbutanoate), EC 1.1.1.86
   (R)-2,3-Dihydroxy-3-methylbutanoate + NADP+ <-> (S)-2-Acetolactate + H+ + NADPH  (cytosol)
   Genes: 615.1.peg.1632

18. 2-Acetolactate pyruvate-lyase (carboxylating), EC 2.2.1.6
   (S)-2-Acetolactate + Thiamine diphosphate <-> Hydroxy ethyl Thiamin diphosphate + Pyruvate  (cytosol)
   Genes: 615.1.peg.1621 or 615.1.peg.1622 or 615.1.peg.3007 or 615.1.peg.4060 or 615.1.peg.4061 or 615.1.peg.4077 or 615.1.peg.4079

19. (S)-2-Aceto-2-hydroxybutanoate pyruvate-lyase (carboxylating), EC 2.2.1.6
   2-Oxobutanoate + Hydroxy ethyl Thiamin diphosphate <-> (S)-2-Aceto-2-hydroxybutanoate + Thiamine diphosphate  (cytosol)
   Genes: 615.1.peg.1621 or 615.1.peg.1622 or 615.1.peg.3007 or 615.1.peg.4060 or 615.1.peg.4061 or 615.1.peg.4077 or 615.1.peg.4079

20. (S)-2-Aceto-2-hydroxybutanoate isomerase, EC 1.1.1.86, 5.4.99.3
   (S)-2-Aceto-2-hydroxybutanoate <-> (R)-3-Hydroxy-3-methyl-2-oxopentanoate  (cytosol)
   Genes: g.245248.CDS.3122 or g.245248.CDS.3122

21. (R)-2,3-Dihydroxy-3-methylpentanoate:NADP+ oxidoreductase, EC 1.1.1.86
   (R)-2,3-Dihydroxy-3-methylpentanoate + NADP+ <-> (R)-3-Hydroxy-3-methyl-2-oxopentanoate + H+ + NADPH  (cytosol)
   Genes: g.245248.CDS.3122 or g.245248.CDS.3122

22. ketol-acid reductoisomerase (2-Acetolactate), EC 1.1.1.86
   (S)-2-Aceto-2-hydroxybutanoate + H+ + NADPH <-> (R)-2,3-Dihydroxy-3-methylpentanoate + NADP+  (cytosol)
   Genes: 615.1.peg.1632

23. Dihydroxy-acid dehydratase (2,3-dihydroxy-3-methylpentanoate), EC 4.2.1.9
   (R)-2,3-Dihydroxy-3-methylpentanoate -> 3-methyl-2-oxopentanoate + H2O  (cytosol)
   Genes: 615.1.peg.1625

24. pyruvatethiamin diphosphate acetaldehydetransferase, EC 2.2.1.6
   H+ + Pyruvate + Thiamine diphosphate -> CO2 + Hydroxy ethyl Thiamin diphosphate  (cytosol)
   Genes: 615.1.peg.1621 or 615.1.peg.1622 or 615.1.peg.3007 or 615.1.peg.4060 or 615.1.peg.4061 or 615.1.peg.4077 or 615.1.peg.4079

25. Lipoamide synthase, EC 1.2.4.1
   S-Acetyldihydrolipoamide + Thiamine diphosphate -> Hydroxy ethyl Thiamin diphosphate + lipoamide  (cytosol)
   Genes: (g.245248.CDS.2451 or g.245248.CDS.3140) or (unknown gene and g.245248.CDS.2596)

26. (S)-2-Acetolactate isomerase, EC 5.4.99.3, 1.1.1.86
   (S)-2-Acetolactate <-> 2-Oxo-3-hydroxyisovalerate  (cytosol)
   Genes: g.245248.CDS.3122

27. ketol-acid reductoisomerase (2,3-dihydroxy-3-methylbutanoate), EC 1.1.1.86
   (R)-2,3-Dihydroxy-3-methylbutanoate + NADP+ <-> 2-Oxo-3-hydroxyisovalerate + H+ + NADPH  (cytosol)
   Genes: 615.1.peg.1632

28. 2-Methylacetyl-CoA thiolase, EC 2.3.1.16
   2-methylacetoacetyl-CoA(4-) + CoA -> Acetyl-CoA + Propanoyl-CoA  (cytosol)
   Genes: g.245248.CDS.2592 or g.245248.CDS.4126

29. methylmalonate-semialdehyde dehydrogenase (malonic semialdehyde), EC 1.2.1.27
   CoA + 3-oxopropanoate + NAD+ -> Acetyl-CoA + CO2 + NADH  (cytosol)
   Genes: g.245248.CDS.3375 or g.245248.CDS.4024 or g.245248.CDS.2552

30. 3-oxoacid CoA-transferase (Succinyl-CoA: acetoacetate), EC 2.8.3.5
   Acetoacetate + Succinyl-CoA -> Acetoacetyl-CoA + Succinate  (cytosol)
   Genes: g.245248.CDS.4608 or g.245248.CDS.4007

Subsystem: Valine, leucine, and isoleucine metabolism